Ubiquinone and other terpenoid-quinone biosynthesis - Aureibaculum algae
KEGG pathway fbe00130
Organism: Aureibaculum algae (Prokaryotes > Bacteria > Bacteroidota > Aureibaculum)
The steps and any description are KEGG's general ones. This genome's genes are matched to them by orthology.
Class: Metabolism > Metabolism of cofactors and vitamins

Ubiquinone (UQ), also called coenzyme Q, and plastoquinone (PQ) are electron carriers in oxidative phosphorylation and photosynthesis, respectively. The quinoid nucleus of ubiquinone is derived from the shikimate pathway; 4-hydroxybenzoate is directly formed from chorismate in bacteria, while it can be formed from either chorismate or tyrosine in yeast. The following biosynthesis of terpenoid moiety involves reactions of prenylation, decarboxylation, and three hydroxylations alternating with three methylations. The order of these reactions are somewhat different between bacteria and yeast. Phylloquinone (vitamin K1), menaquinone (vitamin K2), and tocopherol (vitamin E) are fat-soluble vitamins. Phylloquinone is a compound present in all photosynthetic plants serving as a cofactor for photosystem I-mediated electron transport. Menaquinone is an obligatory component of the electron-transfer pathway in bacteria.

Menaquinone biosynthesis, chorismate (+ polyprenyl-PP) => menaquinol (module M00116, partly present):
Step 1: Chorismate <=> Isochorismate (R01717, EC 5.4.4.2). Catalysed by isochorismate synthase: FF125_07385.
Step 2: Isochorismate => 2-Succinyl-5-enolpyruvyl-6-hydroxy-3-cyclohexene-1-carboxylate. Isochorismate + 2-Oxoglutarate <=> 2-Succinyl-5-enolpyruvyl-6-hydroxy-3-cyclohexene-1-carboxylate + CO2 (R08165, EC 2.2.1.9). Catalysed by 2-succinyl-5-enolpyruvyl-6-hydroxy-3-cyclohexene-1-carboxylate synthase: menD (FF125_05580).
Step 3: 2-Succinyl-5-enolpyruvyl-6-hydroxy-3-cyclohexene-1-carboxylate => (1R,6R)-6-Hydroxy-2-succinylcyclohexa-2,4-diene-1-carboxylate. Reaction R08166. No gene is listed for this step.
Step 4: (1R,6R)-6-Hydroxy-2-succinylcyclohexa-2,4-diene-1-carboxylate => 2-Succinylbenzoate. 2-Succinylbenzoate + H2O <=> (1R,6R)-6-Hydroxy-2-succinylcyclohexa-2,4-diene-1-carboxylate (R04031, EC 4.2.1.113). Catalysed by o-succinylbenzoate synthase: FF125_13940.
Step 5: 2-Succinylbenzoate => 2-Succinylbenzoyl-CoA. ATP + 2-Succinylbenzoate + CoA <=> AMP + Diphosphate + 2-Succinylbenzoyl-CoA (R04030, EC 6.2.1.26). Catalysed by o-succinylbenzoate---CoA ligase: FF125_13930.
Step 6: 2-Succinylbenzoyl-CoA <=> 1,4-Dihydroxy-2-naphthoyl-CoA. 2-Succinylbenzoyl-CoA <=> 1,4-Dihydroxy-2-naphthoyl-CoA + H2O (R07263, EC 4.1.3.36). Catalysed by naphthoate synthase: FF125_05590.
Step 7: 1,4-Dihydroxy-2-naphthoyl-CoA => 1,4-Dihydroxy-2-naphthoate. 1,4-Dihydroxy-2-naphthoyl-CoA + H2O <=> 1,4-Dihydroxy-2-naphthoate + CoA (R07262, EC 3.1.2.28). Catalysed by 1,4-dihydroxy-2-naphthoyl-CoA hydrolase: FF125_07375.
Step 8: 1,4-Dihydroxy-2-naphthoate + all-trans-Polyprenyl diphosphate => Demethylmenaquinol. all-trans-Polyprenyl diphosphate + 1,4-Dihydroxy-2-naphthoate <=> Demethylmenaquinol + Diphosphate + CO2 (R10757, EC 2.5.1.74). Catalysed by 1,4-dihydroxy-2-naphthoate polyprenyltransferase: FF125_13965.
Step 9: Demethylmenaquinol => Menaquinol. Demethylmenaquinol + S-Adenosyl-L-methionine <=> Menaquinol + S-Adenosyl-L-homocysteine (R09736, EC 2.1.1.163). Catalysed by demethylmenaquinone methyltransferase / 2-methoxy-6-polyprenyl-1,4-benzoquinol methylase: ubiE (FF125_20465).

Further reactions:
  2-Methoxy-6-all-trans-polyprenyl-1,4-benzoquinol => 5-Methoxy-2-methyl-3-(all-trans-polyprenyl)benzene-1,4-diol. S-Adenosyl-L-methionine + 2-Methoxy-6-all-trans-polyprenyl-1,4-benzoquinol <=> S-Adenosyl-L-homocysteine + 5-Methoxy-2-methyl-3-(all-trans-polyprenyl)benzene-1,4-diol (R09737, EC 2.1.1.201). Catalysed by demethylmenaquinone methyltransferase / 2-methoxy-6-polyprenyl-1,4-benzoquinol methylase: ubiE.
  Phylloquinone => Phylloquinol. Phylloquinone + NADH + H+ <=> Phylloquinol + NAD+ (R03816, EC 1.6.5.2). Catalysed by NAD(P)H dehydrogenase (quinone): FF125_02480; NAD(P)H dehydrogenase (quinone): FF125_02565, FF125_02600, FF125_14025.
  Menaquinone => Menaquinol. Menaquinone + H+ + NADH <=> Menaquinol + NAD+ (R02964, EC 1.6.5.2). Catalysed by NAD(P)H dehydrogenase (quinone): FF125_02480; NAD(P)H dehydrogenase (quinone): FF125_02565, FF125_02600, FF125_14025.
  3-(4-Hydroxyphenyl)pyruvate => Homogentisate. 3-(4-Hydroxyphenyl)pyruvate + Oxygen <=> Homogentisate + CO2 (R02521, EC 1.13.11.27). Catalysed by 4-hydroxyphenylpyruvate dioxygenase: hppD (FF125_14740).
  2-Polyprenyl-6-methoxy-1,4-benzoquinone + S-Adenosyl-L-methionine <=> 2-Polyprenyl-3-methyl-6-methoxy-1,4-benzoquinone + S-Adenosyl-L-homocysteine (R08774). Catalysed by demethylmenaquinone methyltransferase / 2-methoxy-6-polyprenyl-1,4-benzoquinol methylase: ubiE.
